A KEGG organism pathway
Organism: Pseudomonas asgharzadehiana (Prokaryotes > Bacteria > other Gammaproteobacteria > Pseudomonas)
The steps and any description are KEGG's general ones. This genome's genes are matched to them by orthology.

[Reaction sequence 1]
Step 1: 5-Phospho-alpha-D-ribose 1-diphosphate + L-Glutamine => 5-Phosphoribosylamine. 5-Phosphoribosylamine + Diphosphate + L-Glutamate <=> L-Glutamine + 5-Phospho-alpha-D-ribose 1-diphosphate + H2O (R01072, EC 2.4.2.14). Catalysed by amidophosphoribosyltransferase: purF (KSS96_19250).
Step 2: 5-Phosphoribosylamine => 5'-Phosphoribosylglycinamide. ATP + 5-Phosphoribosylamine + Glycine <=> ADP + Orthophosphate + 5'-Phosphoribosylglycinamide (R04144, EC 6.3.4.13). Catalysed by phosphoribosylamine---glycine ligase: purD (KSS96_03945).
Step 3: 5'-Phosphoribosylglycinamide => 5'-Phosphoribosyl-N-formylglycinamide. 10-Formyltetrahydrofolate + 5'-Phosphoribosylglycinamide <=> Tetrahydrofolate + 5'-Phosphoribosyl-N-formylglycinamide (R04325, EC 2.1.2.2). Catalysed by phosphoribosylglycinamide formyltransferase 1: purN (KSS96_20800). Alternatively: Formate + ATP + 5'-Phosphoribosylglycinamide <=> ADP + Orthophosphate + 5'-Phosphoribosyl-N-formylglycinamide (R06974, EC 6.3.1.21). Catalysed by phosphoribosylglycinamide formyltransferase 2: purT (KSS96_23320).
Step 4: 5'-Phosphoribosyl-N-formylglycinamide => 2-(Formamido)-N1-(5'-phosphoribosyl)acetamidine. ATP + 5'-Phosphoribosyl-N-formylglycinamide + L-Glutamine + H2O <=> ADP + Orthophosphate + 2-(Formamido)-N1-(5'-phosphoribosyl)acetamidine + L-Glutamate (R04463, EC 6.3.5.3). Catalysed by phosphoribosylformylglycinamidine synthase: purL (KSS96_23385).
Step 5: 2-(Formamido)-N1-(5'-phosphoribosyl)acetamidine => Aminoimidazole ribotide. ATP + 2-(Formamido)-N1-(5'-phosphoribosyl)acetamidine <=> ADP + Orthophosphate + Aminoimidazole ribotide (R04208, EC 6.3.3.1). Catalysed by phosphoribosylformylglycinamidine cyclo-ligase: purM (KSS96_20795).
Step 6: Aminoimidazole ribotide => 5-Carboxyamino-1-(5-phospho-D-ribosyl)imidazole. ATP + Aminoimidazole ribotide + HCO3- <=> ADP + Orthophosphate + 5-Carboxyamino-1-(5-phospho-D-ribosyl)imidazole (R07404, EC 6.3.4.18). Catalysed by 5-(carboxyamino)imidazole ribonucleotide synthase: KSS96_00475.
Step 7: 5-Carboxyamino-1-(5-phospho-D-ribosyl)imidazole <=> 1-(5-Phospho-D-ribosyl)-5-amino-4-imidazolecarboxylate (R07405, EC 5.4.99.18). Catalysed by 5-(carboxyamino)imidazole ribonucleotide mutase: purE (KSS96_00480).
Step 8: 1-(5-Phospho-D-ribosyl)-5-amino-4-imidazolecarboxylate <=> 1-(5'-Phosphoribosyl)-5-amino-4-(N-succinocarboxamide)-imidazole. ATP + 1-(5-Phospho-D-ribosyl)-5-amino-4-imidazolecarboxylate + L-Aspartate <=> ADP + Orthophosphate + 1-(5'-Phosphoribosyl)-5-amino-4-(N-succinocarboxamide)-imidazole (R04591, EC 6.3.2.6). Catalysed by phosphoribosylaminoimidazole-succinocarboxamide synthase: KSS96_08085.
Step 9: 1-(5'-Phosphoribosyl)-5-amino-4-(N-succinocarboxamide)-imidazole <=> 1-(5'-Phosphoribosyl)-5-amino-4-imidazolecarboxamide. 1-(5'-Phosphoribosyl)-5-amino-4-(N-succinocarboxamide)-imidazole <=> Fumarate + 1-(5'-Phosphoribosyl)-5-amino-4-imidazolecarboxamide (R04559, EC 4.3.2.2). Catalysed by adenylosuccinate lyase: purB (KSS96_17780).
Step 10: 1-(5'-Phosphoribosyl)-5-amino-4-imidazolecarboxamide => 1-(5'-Phosphoribosyl)-5-formamido-4-imidazolecarboxamide. 10-Formyltetrahydrofolate + 1-(5'-Phosphoribosyl)-5-amino-4-imidazolecarboxamide <=> Tetrahydrofolate + 1-(5'-Phosphoribosyl)-5-formamido-4-imidazolecarboxamide (R04560, EC 2.1.2.3). Catalysed by phosphoribosylaminoimidazolecarboxamide formyltransferase / IMP cyclohydrolase: purH (KSS96_03950).
Step 11: 1-(5'-Phosphoribosyl)-5-formamido-4-imidazolecarboxamide <=> IMP. IMP + H2O <=> 1-(5'-Phosphoribosyl)-5-formamido-4-imidazolecarboxamide (R01127, EC 3.5.4.10). Catalysed by phosphoribosylaminoimidazolecarboxamide formyltransferase / IMP cyclohydrolase: purH.

[Reaction sequence 2 (genes listed for only part of it)]
Step 1: AMP => IMP. Reaction R00181. No gene is listed for this step.
Step 2: IMP => Inosine. IMP + H2O <=> Inosine + Orthophosphate (R01126, EC 3.1.3.5, 3.1.3.-). Catalysed by 5'-nucleotidase: KSS96_09025; 5'/3'-nucleotidase: surE (KSS96_07300); GMP/IMP 5'-nucleotidase: yrfG (KSS96_02135).
Step 3: From the substrate of step 1: AMP => Adenosine. AMP + H2O <=> Adenosine + Orthophosphate (R00183, EC 3.1.3.5). Catalysed by 5'-nucleotidase: KSS96_09025; 5'/3'-nucleotidase: surE.
Step 4: Adenosine => Inosine. Adenosine + H2O <=> Inosine + Ammonia (R01560, EC 3.5.4.4). Catalysed by purine-nucleoside/S-methyl-5'-thioadenosine phosphorylase / adenosine deaminase: KSS96_04310, pgeF (KSS96_04710).
Step 5: Inosine <=> Hypoxanthine. Inosine + Orthophosphate <=> Hypoxanthine + alpha-D-Ribose 1-phosphate (R01863, EC 2.4.2.1). Catalysed by purine-nucleoside/S-methyl-5'-thioadenosine phosphorylase / adenosine deaminase: KSS96_04310, pgeF; purine/pyrimidine-nucleoside phosphorylase: KSS96_20325.
Step 6: Hypoxanthine => Xanthine. Hypoxanthine + NAD+ + H2O <=> Xanthine + NADH + H+ (R01768, EC 1.17.1.4). Catalysed by xanthine dehydrogenase YagR molybdenum-binding subunit: KSS96_24730; xanthine dehydrogenase YagS FAD-binding subunit: KSS96_24735; xanthine dehydrogenase small subunit: xdhA (KSS96_21240); xanthine dehydrogenase large subunit: xdhB (KSS96_21245); xanthine dehydrogenase YagT iron-sulfur-binding subunit: KSS96_24740.
Step 7: Xanthine => Urate. Xanthine + NAD+ + H2O <=> Urate + NADH + H+ (R02103, EC 1.17.1.4). Catalysed by xanthine dehydrogenase YagR molybdenum-binding subunit: KSS96_24730; xanthine dehydrogenase YagS FAD-binding subunit: KSS96_24735; xanthine dehydrogenase small subunit: xdhA; xanthine dehydrogenase large subunit: xdhB; xanthine dehydrogenase YagT iron-sulfur-binding subunit: KSS96_24740.

[Reaction sequence 3]
Step 1: IMP => Xanthosine 5'-phosphate. IMP + NAD+ + H2O <=> Xanthosine 5'-phosphate + NADH + H+ (R01130, EC 1.1.1.205). Catalysed by IMP dehydrogenase: guaB (KSS96_23430).
Step 2: Xanthosine 5'-phosphate => GMP. ATP + Xanthosine 5'-phosphate + Ammonia <=> AMP + Diphosphate + GMP (R01230, EC 6.3.5.2). Catalysed by GMP synthase (glutamine-hydrolysing): guaA (KSS96_23425), KSS96_15835. Alternatively: ATP + Xanthosine 5'-phosphate + L-Glutamine + H2O <=> AMP + Diphosphate + GMP + L-Glutamate (R01231, EC 6.3.5.2). Catalysed by GMP synthase (glutamine-hydrolysing): guaA, KSS96_15835.
Step 3: GMP <=> GDP. ATP + GMP <=> ADP + GDP (R00332, EC 2.7.4.8). Catalysed by guanylate kinase: gmk (KSS96_00160).
Step 4: GDP <=> GTP. ATP + GDP <=> ADP + GTP (R00330, EC 2.7.4.6). Catalysed by nucleoside-diphosphate kinase: ndk (KSS96_23515).

[Reaction sequence 4]
Step 1: IMP => N6-(1,2-Dicarboxyethyl)-AMP. GTP + IMP + L-Aspartate <=> GDP + Orthophosphate + N6-(1,2-Dicarboxyethyl)-AMP (R01135, EC 6.3.4.4). Catalysed by adenylosuccinate synthase: KSS96_03570.
Step 2: N6-(1,2-Dicarboxyethyl)-AMP => AMP. N6-(1,2-Dicarboxyethyl)-AMP <=> Fumarate + AMP (R01083, EC 4.3.2.2). Catalysed by adenylosuccinate lyase: purB.
Step 3: AMP <=> ADP. ATP + AMP <=> 2 ADP (R00127, EC 2.7.4.3). Catalysed by adenylate kinase: adk (KSS96_07010).
Step 4: ADP <=> ATP. ATP + NDP <=> ADP + Nucleoside triphosphate (R00331, EC 2.7.4.6). Catalysed by nucleoside-diphosphate kinase: ndk.

[Reaction sequence 5]
Step 1: ADP => dADP. dADP + Thioredoxin disulfide + H2O <=> Thioredoxin + ADP (R02017, EC 1.17.4.1). Catalysed by ribonucleoside-diphosphate reductase alpha chain: KSS96_21875; ribonucleoside-diphosphate reductase beta chain: KSS96_22125, KSS96_13960.
Step 2: dADP <=> dATP. ATP + dADP <=> ADP + dATP (R01137, EC 2.7.4.6). Catalysed by nucleoside-diphosphate kinase: ndk.
Step 3: New starting compound: GDP => dGDP. dGDP + Thioredoxin disulfide + H2O <=> GDP + Thioredoxin (R02019, EC 1.17.4.1). Catalysed by ribonucleoside-diphosphate reductase alpha chain: KSS96_21875; ribonucleoside-diphosphate reductase beta chain: KSS96_22125, KSS96_13960.
Step 4: dGDP <=> dGTP. ATP + dGDP <=> ADP + dGTP (R01857, EC 2.7.4.6). Catalysed by nucleoside-diphosphate kinase: ndk.
Step 5: New starting compound: CDP => dCDP. dCDP + Thioredoxin disulfide + H2O <=> Thioredoxin + CDP (R02024, EC 1.17.4.1). Catalysed by ribonucleoside-diphosphate reductase alpha chain: KSS96_21875; ribonucleoside-diphosphate reductase beta chain: KSS96_22125, KSS96_13960.
Step 6: dCDP => dCTP. ATP + dCDP <=> ADP + dCTP (R02326, EC 2.7.4.6). Catalysed by nucleoside-diphosphate kinase: ndk.
Step 7: New starting compound: UDP => dUDP. dUDP + Thioredoxin disulfide + H2O <=> Thioredoxin + UDP (R02018, EC 1.17.4.1). Catalysed by ribonucleoside-diphosphate reductase alpha chain: KSS96_21875; ribonucleoside-diphosphate reductase beta chain: KSS96_22125, KSS96_13960.
Step 8: dUDP => dUTP. ATP + dUDP <=> ADP + dUTP (R02331, EC 2.7.4.6). Catalysed by nucleoside-diphosphate kinase: ndk.

[Reaction sequence 6]
Step 1: GMP => Guanosine. GMP + H2O <=> Guanosine + Orthophosphate (R01227, EC 3.1.3.5, 3.1.3.-). Catalysed by 5'-nucleotidase: KSS96_09025; 5'/3'-nucleotidase: surE; GMP/IMP 5'-nucleotidase: yrfG.
Step 2: Guanosine <=> Guanine. Guanosine + Orthophosphate <=> Guanine + alpha-D-Ribose 1-phosphate (R02147, EC 2.4.2.1). Catalysed by purine-nucleoside/S-methyl-5'-thioadenosine phosphorylase / adenosine deaminase: KSS96_04310, pgeF; purine/pyrimidine-nucleoside phosphorylase: KSS96_20325.
Step 3: Guanine => Xanthine. Guanine + H2O <=> Xanthine + Ammonia (R01676, EC 3.5.4.3). Catalysed by guanine deaminase: guaD (KSS96_21255).
Step 4: Xanthine => Urate. Reaction R02103 (KSS96_24730, KSS96_24735, xdhA, xdhB, KSS96_24740), as in step 7 of reaction sequence 2.

[Reaction sequence 7 (genes listed for only part of it)]
Step 1: Xanthine => Urate. Reaction R02103 (KSS96_24730, KSS96_24735, xdhA, xdhB, KSS96_24740), as in step 7 of reaction sequence 2.
Step 2: Urate => 5-Hydroxyisourate. Reaction R02106 or R09514. No gene is listed for this step.
Step 3: 5-Hydroxyisourate => 5-Hydroxy-2-oxo-4-ureido-2,5-dihydro-1H-imidazole-5-carboxylate. 5-Hydroxyisourate + H2O <=> 5-Hydroxy-2-oxo-4-ureido-2,5-dihydro-1H-imidazole-5-carboxylate (R06601, EC 3.5.2.17). Catalysed by 5-hydroxyisourate hydrolase: uraH (KSS96_20135), uraH (KSS96_01815).
Step 4: 5-Hydroxy-2-oxo-4-ureido-2,5-dihydro-1H-imidazole-5-carboxylate => (S)-Allantoin. 5-Hydroxy-2-oxo-4-ureido-2,5-dihydro-1H-imidazole-5-carboxylate <=> (S)-Allantoin + CO2 (R06604, EC 4.1.1.97). Catalysed by 2-oxo-4-hydroxy-4-carboxy-5-ureidoimidazoline decarboxylase: uraD (KSS96_20145).
Step 5: (S)-Allantoin <=> Allantoate. (S)-Allantoin + H2O <=> Allantoate (R02425, EC 3.5.2.5). Catalysed by allantoinase: puuE (KSS96_20140).
Step 6: Allantoate <=> Urea. Allantoate + H2O <=> (S)-Ureidoglycolate + Urea (R02422, EC 3.5.3.4). Catalysed by allantoicase: alc (KSS96_20150).

[Further reactions]
* D-Ribose 5-phosphate => 5-Phospho-alpha-D-ribose 1-diphosphate. ATP + D-Ribose 5-phosphate <=> AMP + 5-Phospho-alpha-D-ribose 1-diphosphate (R01049, EC 2.7.6.1). Catalysed by ribose-phosphate pyrophosphokinase: KSS96_04460.
* 1-(5'-Phosphoribosyl)-5-amino-4-imidazolecarboxamide <=> 5-Amino-4-imidazolecarboxyamide. 1-(5'-Phosphoribosyl)-5-amino-4-imidazolecarboxamide + Diphosphate <=> 5-Amino-4-imidazolecarboxyamide + 5-Phospho-alpha-D-ribose 1-diphosphate (R04378, EC 2.4.2.7). Catalysed by adenine phosphoribosyltransferase: KSS96_21145.
* AMP => Adenine. AMP + H2O <=> Adenine + D-Ribose 5-phosphate (R00182, EC 3.2.2.4). Catalysed by AMP nucleosidase: amn (KSS96_25140); pyrimidine/purine-5'-nucleotide nucleosidase: ppnN (KSS96_08610).
* Adenine => Hypoxanthine. Adenine + H2O <=> Hypoxanthine + Ammonia (R01244, EC 3.5.4.2). Catalysed by adenine deaminase: KSS96_04130.
* Hypoxanthine => IMP. IMP + Diphosphate <=> Hypoxanthine + 5-Phospho-alpha-D-ribose 1-diphosphate (R01132, EC 2.4.2.8). Catalysed by hypoxanthine phosphoribosyltransferase: KSS96_05310.
* dAMP <=> dADP. ATP + dAMP <=> ADP + dADP (R01547, EC 2.7.4.3). Catalysed by adenylate kinase: adk.
* dAMP <=> Deoxyadenosine. dAMP + H2O <=> Deoxyadenosine + Orthophosphate (R02088, EC 3.1.3.5). Catalysed by 5'-nucleotidase: KSS96_09025; 5'/3'-nucleotidase: surE.
* AMP <=> Adenine. AMP + Diphosphate <=> Adenine + 5-Phospho-alpha-D-ribose 1-diphosphate (R00190, EC 2.4.2.7). Catalysed by adenine phosphoribosyltransferase: KSS96_21145.
* Adenosine <=> Adenine. Adenosine + Orthophosphate <=> Adenine + alpha-D-Ribose 1-phosphate (R01561, EC 2.4.2.1). Catalysed by purine-nucleoside/S-methyl-5'-thioadenosine phosphorylase / adenosine deaminase: KSS96_04310, pgeF; purine/pyrimidine-nucleoside phosphorylase: KSS96_20325.
* Xanthine => Xanthosine 5'-phosphate. Xanthosine 5'-phosphate + Diphosphate <=> Xanthine + 5-Phospho-alpha-D-ribose 1-diphosphate (R02142, EC 2.4.2.22, 2.4.2.8). Catalysed by hypoxanthine phosphoribosyltransferase: KSS96_05310; xanthine phosphoribosyltransferase: KSS96_00010.
* Xanthosine 5'-phosphate => Xanthosine. Xanthosine 5'-phosphate + H2O <=> Xanthosine + Orthophosphate (R02719, EC 3.1.3.5). Catalysed by 5'-nucleotidase: KSS96_09025; 5'/3'-nucleotidase: surE.
* Xanthosine <=> Xanthine. Xanthosine + Orthophosphate <=> Xanthine + alpha-D-Ribose 1-phosphate (R02297, EC 2.4.2.1). Catalysed by purine/pyrimidine-nucleoside phosphorylase: KSS96_20325.
* (S)-Allantoin <=> (R)(-)-Allantoin (R03925, EC 5.1.99.3). Catalysed by allantoin racemase: KSS96_21485.
* (S)-Ureidoglycolate <=> Urea + Glyoxylate. (S)-Ureidoglycolate <=> Glyoxylate + Urea (R00776, EC 4.3.2.3). Catalysed by ureidoglycolate lyase: KSS96_20155.
* Urea => HCO3- + Ammonia. Urea + 2 H2O <=> HCO3- + 2 Ammonia (R13420, EC 3.5.1.5). Catalysed by urease subunit alpha: ureC (KSS96_03810); urease subunit beta: KSS96_03815; urease subunit gamma: ureA (KSS96_03830).
* Carbamoyl phosphate => HCO3- + Ammonia. ATP + Ammonia + HCO3- <=> ADP + Carbamoyl phosphate + H2O (R00150, EC 2.7.2.2). Catalysed by carbamate kinase: arcC (KSS96_22655).
* P1,P4-Bis(5'-adenosyl)tetraphosphate => ADP. P1,P4-Bis(5'-adenosyl)tetraphosphate + H2O <=> 2 ADP (R00125, EC 3.6.1.41). Catalysed by bis(5'-nucleosyl)-tetraphosphatase (symmetrical): KSS96_26095.
* ATP => AMP. ATP + H2O <=> AMP + Diphosphate (R00087, EC 3.6.1.9). Catalysed by nucleoside triphosphate diphosphatase: mazG (KSS96_20835).
* ATP => 3',5'-Cyclic AMP. ATP <=> 3',5'-Cyclic AMP + Diphosphate (R00089, EC 4.6.1.1). Catalysed by adenylate cyclase, class 1: KSS96_27780.
* 3',5'-Cyclic AMP => AMP. 3',5'-Cyclic AMP + H2O <=> AMP (R00191, EC 3.1.4.53). Catalysed by 3',5'-cyclic-AMP phosphodiesterase: KSS96_17205, cpdA (KSS96_03425).
* ATP => dATP. ATP + Formate <=> dATP + CO2 + H2O (R11634, EC 1.1.98.6). Catalysed by ribonucleoside-triphosphate reductase (formate): KSS96_16720.
* Guanine => GMP. GMP + Diphosphate <=> Guanine + 5-Phospho-alpha-D-ribose 1-diphosphate (R01229, EC 2.4.2.22, 2.4.2.8). Catalysed by hypoxanthine phosphoribosyltransferase: KSS96_05310; xanthine phosphoribosyltransferase: KSS96_00010.
* dGTP => dGMP. dGTP + H2O <=> dGMP + Diphosphate (R01855, EC 3.6.1.-). Catalysed by XTP/dITP diphosphohydrolase: rdgB (KSS96_26985).
* dGMP <=> Deoxyguanosine. dGMP + H2O <=> Deoxyguanosine + Orthophosphate (R01968, EC 3.1.3.5). Catalysed by 5'-nucleotidase: KSS96_09025; 5'/3'-nucleotidase: surE.
* dGMP <=> dGDP. ATP + dGMP <=> ADP + dGDP (R02090, EC 2.7.4.8). Catalysed by guanylate kinase: gmk.
* N6-Succino-2-amino-2'-deoxyadenylate => dZMP. N6-Succino-2-amino-2'-deoxyadenylate <=> dZMP + Fumarate (R12851, EC 4.3.2.2). Catalysed by adenylosuccinate lyase: purB.
* dZMP => dZDP. dZMP + ATP <=> dZDP + ADP (R12852, EC 2.7.4.8). Catalysed by guanylate kinase: gmk.
* dZDP => dZTP. dZDP + ATP <=> dZTP + ADP (R12853, EC 2.7.4.6). Catalysed by nucleoside-diphosphate kinase: ndk.
* dGTP => Deoxyguanosine. dGTP + H2O <=> Deoxyguanosine + Triphosphate (R01856, EC 3.1.5.1). Catalysed by dGTPase: KSS96_09185.
* GTP => GMP. GTP + H2O <=> GMP + Diphosphate (R00426, EC 3.6.1.9). Catalysed by nucleoside triphosphate diphosphatase: mazG.
* GTP => Guanosine 3'-diphosphate 5'-triphosphate. ATP + GTP <=> AMP + Guanosine 3'-diphosphate 5'-triphosphate (R00429, EC 2.7.6.5). Catalysed by GTP pyrophosphokinase: relA (KSS96_20840); GTP diphosphokinase / guanosine-3',5'-bis(diphosphate) 3'-diphosphatase: spoT (KSS96_00170).
* Guanosine 3'-diphosphate 5'-triphosphate <=> Guanosine 3',5'-bis(diphosphate). Guanosine 3'-diphosphate 5'-triphosphate + H2O <=> Guanosine 3',5'-bis(diphosphate) + Orthophosphate (R03409, EC 3.6.1.11, 3.6.1.40). Catalysed by exopolyphosphatase / guanosine-5'-triphosphate,3'-diphosphate pyrophosphatase: ppx (KSS96_27630).
* Guanosine 3',5'-bis(diphosphate) <=> GDP. Guanosine 3',5'-bis(diphosphate) + H2O <=> GDP + Diphosphate (R00336, EC 3.1.7.2). Catalysed by GTP diphosphokinase / guanosine-3',5'-bis(diphosphate) 3'-diphosphatase: spoT.
* GTP => 3',5'-Cyclic GMP. GTP <=> 3',5'-Cyclic GMP + Diphosphate (R00434, EC 4.6.1.1). Catalysed by adenylate cyclase, class 1: KSS96_27780.
* GTP => dGTP. GTP + Formate <=> dGTP + CO2 + H2O (R11633, EC 1.1.98.6). Catalysed by ribonucleoside-triphosphate reductase (formate): KSS96_16720.
* IDP <=> ITP. ATP + IDP <=> ADP + ITP (R00722, EC 2.7.4.6). Catalysed by nucleoside-diphosphate kinase: ndk.
* ITP => IMP. ITP + H2O <=> IMP + Diphosphate (R00720, EC 3.6.1.66). Catalysed by XTP/dITP diphosphohydrolase: rdgB; nucleoside triphosphate diphosphatase: mazG.
* ADP-ribose => D-Ribose 5-phosphate. ADP-ribose + H2O <=> AMP + D-Ribose 5-phosphate (R01054, EC 3.6.1.13, 3.6.1.-). Catalysed by ADP-ribose diphosphatase: KSS96_03415; ADP compounds hydrolase: nudE (KSS96_02140).
* alpha-D-Ribose 1-phosphate <=> D-Ribose 5-phosphate (R01057, EC 5.4.2.2). Catalysed by phosphoglucomutase: pgm (KSS96_14775); phosphomannomutase / phosphoglucomutase: KSS96_00125.
* XTP => Xanthosine 5'-phosphate. XTP + H2O <=> Xanthosine 5'-phosphate + Diphosphate (R02720, EC 3.6.1.66). Catalysed by XTP/dITP diphosphohydrolase: rdgB.
* dIDP <=> dITP. ATP + dIDP <=> ADP + dITP (R03530, EC 2.7.4.6). Catalysed by nucleoside-diphosphate kinase: ndk.
* dITP => 2'-Deoxyinosine 5'-phosphate. dITP + H2O <=> 2'-Deoxyinosine 5'-phosphate + Diphosphate (R03531, EC 3.6.1.66). Catalysed by XTP/dITP diphosphohydrolase: rdgB.
* 3'-AMP => Adenosine. 3'-AMP + H2O <=> Adenosine + Orthophosphate (R01562, EC 3.1.3.6). Catalysed by 5'/3'-nucleotidase: surE.
* Guanosine 3'-phosphate => Guanosine. Guanosine 3'-phosphate + H2O <=> Guanosine + Orthophosphate (R02148, EC 3.1.3.6). Catalysed by 5'/3'-nucleotidase: surE.
* Sulfate => Adenylyl sulfate. ATP + Sulfate <=> Diphosphate + Adenylyl sulfate (R00529, EC 2.7.7.4). Catalysed by bifunctional enzyme CysN/CysC: cysN (KSS96_04605), cysN (KSS96_11490); sulfate adenylyltransferase subunit 2: cysD (KSS96_04600), cysD (KSS96_11500).
* Adenylyl sulfate => 3'-Phosphoadenylyl sulfate. ATP + Adenylyl sulfate <=> ADP + 3'-Phosphoadenylyl sulfate (R00509, EC 2.7.1.25). Catalysed by bifunctional enzyme CysN/CysC: cysN.

This pathway is Purine metabolism - Pseudomonas asgharzadehiana.
KEGG pathway pasg00230
Class: Metabolism > Nucleotide metabolism

[Modules complete in this genome]
* De novo purine biosynthesis, PRPP + glutamine => IMP (M00048)
* Adenine ribonucleotide biosynthesis, IMP => ADP,ATP (M00049)
* Guanine ribonucleotide biosynthesis, IMP => GDP,GTP (M00050)
* Deoxyribonucleotide biosynthesis, ADP/GDP/CDP/UDP => dATP/dGTP/dCTP/dUTP (M00053)
* PRPP biosynthesis, ribose-5P => PRPP (M00005)
* Guanine ribonucleotide degradation, GMP => Urate (M00959)
* Adenine ribonucleotide degradation, AMP => Urate (M00958)
